1-deoxy-D-xylulose 5-phosphate biosynthesis in Streptomyces roseochromogenus subsp. oscitans DS 12.976

Class: Metabolic intermediate biosynthesis. Proteins placed by automatic annotation (unreviewed entries).

Sub-pathway: 1-deoxy-D-xylulose 5-phosphate from D-glyceraldehyde 3-phosphate and pyruvate
Step 1 of 1: 1-deoxy-D-xylulose-5-phosphate synthase (EC 2.2.1.7). Genes: dxs (M878_11300, V6KPW4), dxs (M878_06500, V6KT27), dxs (M878_09925, V6KZU2)
  D-glyceraldehyde 3-phosphate + pyruvate + H(+) = 1-deoxy-D-xylulose 5-phosphate + CO2 [RHEA:12605]
